L-isoleucine biosynthesis in Aspergillus tamarii

Class: Amino-acid biosynthesis. Proteins placed by automatic annotation (unreviewed entries).

Sub-pathway: 2-oxobutanoate from L-threonine
Step 1 of 1: threonine ammonia-lyase (EC 4.3.1.19). Genes: BDV40DRAFT_271088 (A0A5N6UNR8)
  L-threonine = 2-oxobutanoate + NH4(+) [RHEA:22108]

Sub-pathway: L-isoleucine from 2-oxobutanoate
Step 1 of 4: acetolactate synthase (EC 2.2.1.6). Genes: BDV40DRAFT_274766 (A0A5N6UJP8), BDV40DRAFT_297825 (A0A5N6V2V8)
  2 pyruvate + H(+) = (2S)-2-acetolactate + CO2 [RHEA:25249]
Step 2 of 4: ketol-acid reductoisomerase (NADP(+)) (EC 1.1.1.86); ketol-acid reductoisomerase [NAD(P)(+)] (EC 1.1.1.383). Genes: BDV40DRAFT_294567 (A0A5N6VCN5)
  (2R)-2,3-dihydroxy-3-methylbutanoate + NADP(+) = (2S)-2-acetolactate + NADPH + H(+) [RHEA:22068]
  (2R,3R)-2,3-dihydroxy-3-methylpentanoate + NADP(+) = (S)-2-ethyl-2-hydroxy-3-oxobutanoate + NADPH + H(+) [RHEA:13493]
Step 3 of 4: dihydroxy-acid dehydratase (EC 4.2.1.9). Genes: BDV40DRAFT_258311 (A0A5N6V3H1)
  (2R)-2,3-dihydroxy-3-methylbutanoate = 3-methyl-2-oxobutanoate + H2O [RHEA:24809]
  (2R,3R)-2,3-dihydroxy-3-methylpentanoate = (S)-3-methyl-2-oxopentanoate + H2O [RHEA:27694]
Step 3 of 4: dihydroxy-acid dehydratase (EC 4.2.1.9). Genes: BDV40DRAFT_313389 (A0A5N6UQX1), BDV40DRAFT_251491 (A0A5N6VC31)
  (2R,3R)-2,3-dihydroxy-3-methylpentanoate = (S)-3-methyl-2-oxopentanoate + H2O [RHEA:27694]
  (2R)-2,3-dihydroxy-3-methylbutanoate = 3-methyl-2-oxobutanoate + H2O [RHEA:24809]

Not placed at a step:
Other members. Genes: BDV40DRAFT_277380 (A0A5N6UGW8)
